L-arginine biosynthesis in Arabidopsis thaliana

Class: Amino-acid biosynthesis. Proteins placed by automatic annotation (unreviewed entries).

Sub-pathway: N(2)-acetyl-L-ornithine from L-glutamate
Step 1 of 4: amino-acid N-acetyltransferase (EC 2.3.1.1). Genes: NAGS2 (At4g37670, F4JS51)
  L-glutamate + acetyl-CoA = N-acetyl-L-glutamate + CoA + H(+) [RHEA:24292]
Step 3 of 4: N-acetyl-gamma-glutamyl-phosphate reductase (EC 1.2.1.38). Genes: At2g19940 (C0Z2J2)
  N-acetyl-L-glutamate 5-semialdehyde + phosphate + NADP(+) = N-acetyl-L-glutamyl 5-phosphate + NADPH + H(+) [RHEA:21588]

Not placed at a step:
Other members. Genes: At4g24830 (B3H778)
